Pathway: Naphthalene degradation - Terribacillus sp. DMT04
KEGG pathway taid00626
Organism: Terribacillus sp. DMT04 (Prokaryotes > Bacteria > Bacilli > Terribacillus)
Genes are placed on KEGG's reference pathway by orthology. The organism may not use every step.
Class: Metabolism > Xenobiotics biodegradation and metabolism

Reactions
  1-Hydroxymethylnaphthalene => 1-Naphthaldehyde. 1-Hydroxymethylnaphthalene + NAD+ <=> 1-Naphthaldehyde + NADH + H+ (R06917, EC 1.1.1.1). Catalysed by S-(hydroxymethyl)glutathione dehydrogenase / alcohol dehydrogenase: KS242_01980, KS242_04695.
  (2-Naphthyl)methanol => 2-Naphthaldehyde. (2-Naphthyl)methanol + NAD+ <=> 2-Naphthaldehyde + NADH + H+ (R06927, EC 1.1.1.1). Catalysed by S-(hydroxymethyl)glutathione dehydrogenase / alcohol dehydrogenase: KS242_01980, KS242_04695.
